Glycolysis/gluconeogenesis in Rikenella microfusus DSM 15922
Subsystem of AGORA2 Rikenella microfusus DSM 15922, a genome-scale metabolic model of Rikenella microfusus DSM 15922, version 2.01. It holds 23 reactions and 20 genes.

reaction | equation | compartment | EC | gene rule | PMID
Aldehyde Dehydrogenase (Acetaldehyde, NAD) | Acetaldehyde + H2O + NAD+ → Acetate + 2 H+ + NADH | cytosol | 1.2.1.3, 1.2.1.5 | RIKMI_RS0111250 | -
Acetyl Coenzyme A Synthetase | Acetate + ATP + CoA → Acetyl-CoA + AMP + Diphosphate | cytosol | 6.2.1.1 | - | -
Enolase | D-Glycerate 2-phosphate ⇌ H2O + Phosphoenolpyruvate | cytosol | 4.2.1.11 | eno [RIKMI_RS0103880] | -
Pyruvate Kinase | ADP + H+ + Phosphoenolpyruvate → ATP + Pyruvate | cytosol | 2.7.1.40 | pyk [RIKMI_RS0110085] | -
Pyruvate,phosphate dikinase. | ATP + phosphate + Pyruvate → AMP + H+ + Phosphoenolpyruvate + Diphosphate | cytosol | 2.7.9.1 | ppdK [RIKMI_RS0102790] | -
phosphoenolpyruvate synthase | ATP + H2O + Pyruvate → AMP + 2 H+ + Phosphoenolpyruvate + phosphate | cytosol | 2.7.9.2 | RIKMI_RS0106445 | -
aldose 1-epimerase (glucose), reversible | beta D-glucose ⇌ D-glucose | cytosol | 5.1.3.3 | RIKMI_RS0103840 | -
Hexokinase (D-Glucose:ATP) | ATP + D-glucose → ADP + D-Glucose 6-phosphate + H+ | cytosol | 2.7.1.1, 2.7.1.2 | RIKMI_RS0105465 or RIKMI_RS0103425 | -
alpha-D-Glucose 6-phosphate ketol-isomerase | D-Glucose 6-phosphate ⇌ beta-D-glucose 6-phosphate | cytosol | 5.3.1.9 | RIKMI_RS0102730 | -
beta-D-Glucose 6-phosphate ketol-isomerase | beta-D-glucose 6-phosphate ⇌ D-Fructose 6-phosphate | cytosol | 5.3.1.9 | RIKMI_RS0102730 | -
Phosphofructokinase | ATP + D-Fructose 6-phosphate → ADP + D-Fructose 1,6-bisphosphate + H+ | cytosol | 2.7.1.11 | RIKMI_RS0100455 or RIKMI_RS0100945 | -
Fructose-Bisphosphate Aldolase | D-Fructose 1,6-bisphosphate ⇌ Dihydroxyacetone phosphate + Glyceraldehyde 3-phosphate | cytosol | 4.1.2.13 | fbaA [RIKMI_RS0100450] | -
Triose-Phosphate Isomerase | Dihydroxyacetone phosphate ⇌ Glyceraldehyde 3-phosphate | cytosol | 5.3.1.1 | tpiA [RIKMI_RS0103470] | -
Glyceraldehyde-3-Phosphate Dehydrogenase | Glyceraldehyde 3-phosphate + NAD+ + phosphate ⇌ 3-Phospho-D-glyceroyl phosphate + H+ + NADH | cytosol | 1.2.1.12, 1.2.1.59 | gap [RIKMI_RS0107500] | -
Phosphoglycerate Kinase | 3-Phospho-D-glycerate + ATP ⇌ 3-Phospho-D-glyceroyl phosphate + ADP | cytosol | 2.7.2.3 | RIKMI_RS0105685 | -
Glucose-6-Phosphate Isomerase | D-Glucose 6-phosphate ⇌ D-Fructose 6-phosphate | cytosol | 5.3.1.9 | RIKMI_RS0102730 | -
phosphoglucomutase | beta D-Glucose 1-phosphate ⇌ beta-D-glucose 6-phosphate | cytosol | 5.4.2.2 | RIKMI_RS0101790 or pgmB [RIKMI_RS0112280] | -
Phosphoglucomutase | D-Glucose 1-phosphate ⇌ D-Glucose 6-phosphate | cytosol | 5.4.2.2, 5.4.2.5, 5.4.2.8 | RIKMI_RS0112255 | -
ATPD-glucose 6-phosphotransferase | ATP + beta D-glucose → ADP + beta-D-glucose 6-phosphate + H+ | cytosol | 2.7.1.1 | RIKMI_RS0105465 or RIKMI_RS0103425 | -
pyruvate dehydrogenase (dihydrolipoamide dehydrogenase) | dihydrolipoamide + NAD+ → H+ + lipoamide + NADH | cytosol | 1.8.1.4 | lpdA [RIKMI_RS0100385] | -
Phosphofructokinase | ATP + D-Tagatose 6-phosphate → ADP + H+ + D-Tagatose 1,6-biphosphate | cytosol | 2.7.1.11 | RIKMI_RS0100455 or RIKMI_RS0100945 | -
Phosphoglycerate Mutase | D-Glycerate 2-phosphate ⇌ 3-Phospho-D-glycerate | cytosol | 5.4.2.1, 5.4.2.11, 5.4.2.12 | gpmI [RIKMI_RS0109420] | -
D-Glyceraldehyde:NAD+ Oxidoreductase Ec:1.2.1.3 | D-Glyceraldehyde + H2O + NAD+ ⇌ D-glycerate + 2 H+ + NADH | cytosol | 1.2.1.3 | RIKMI_RS0111250 | -